A KEGG organism pathway
Organism: Paraburkholderia phymatum (Prokaryotes > Bacteria > Betaproteobacteria > Paraburkholderia)
Genes are placed on KEGG's reference pathway by orthology. The organism may not use every step.

## Reactions
  L-Tryptophan => L-Formylkynurenine. L-Tryptophan + Oxygen <=> L-Formylkynurenine (R00678, EC 1.13.11.11). Catalysed by tryptophan 2,3-dioxygenase: Bphy_0506.
  L-Formylkynurenine => L-Kynurenine. L-Formylkynurenine + H2O <=> Formate + L-Kynurenine (R01959, EC 3.5.1.9). Catalysed by arylformamidase: Bphy_0508.
  3-Hydroxy-L-kynurenine => 3-Hydroxyanthranilate. 3-Hydroxy-L-kynurenine + H2O <=> 3-Hydroxyanthranilate + L-Alanine (R02668, EC 3.7.1.3). Catalysed by kynureninase: Bphy_0507.
  3-Hydroxyanthranilate => Cinnavalininate. 2 3-Hydroxyanthranilate + 4 Oxygen <=> Cinnavalininate + 2 Superoxide + 2 Hydrogen peroxide + 2 H+ (R02670, EC 1.11.1.6). Catalysed by catalase: Bphy_2521, Bphy_4001, Bphy_5484.
  Indole-3-acetaldehyde => Indole-3-acetate. Indole-3-acetaldehyde + NAD+ + H2O <=> Indole-3-acetate + NADH + H+ (R02678, EC 1.2.1.3). Catalysed by aldehyde dehydrogenase (NAD+): Bphy_4653, Bphy_5796, Bphy_1284, Bphy_4949, Bphy_2174, Bphy_6577, Bphy_3706, Bphy_6594, Bphy_7406, Bphy_4700, Bphy_5622, Bphy_3198, Bphy_4836, Bphy_6840, Bphy_6842.
  L-Tryptophan => (Indol-3-yl)acetamide. L-Tryptophan + Oxygen <=> (Indol-3-yl)acetamide + CO2 + H2O (R00679, EC 1.13.12.3). Catalysed by tryptophan 2-monooxygenase: Bphy_7769.
  (Indol-3-yl)acetamide => Indole-3-acetate. (Indol-3-yl)acetamide + H2O <=> Indole-3-acetate + Ammonia (R03096, EC 3.5.1.4, 3.5.1.-). Catalysed by amidase: Bphy_4842, Bphy_0110, Bphy_5467, Bphy_4553; indoleacetamide hydrolase: Bphy_3235, Bphy_3474, Bphy_7768.
  3-Indoleacetonitrile => Indole-3-acetate. 3-Indoleacetonitrile + 2 H2O <=> Indole-3-acetate + Ammonia (R03093, EC 3.5.5.1). Catalysed by nitrilase: Bphy_5177, Bphy_6171, Bphy_4561.
  L-Formylkynurenine => Formylanthranilate. L-Formylkynurenine + H2O <=> Formylanthranilate + L-Alanine (R03936, EC 3.7.1.3). Catalysed by kynureninase: Bphy_0507.
  Formylanthranilate => Anthranilate. Formylanthranilate + H2O <=> Formate + Anthranilate (R00988, EC 3.5.1.9). Catalysed by arylformamidase: Bphy_0508.
  L-Kynurenine => Anthranilate. L-Kynurenine + H2O <=> Anthranilate + L-Alanine (R00987, EC 3.7.1.3). Catalysed by kynureninase: Bphy_0507.
  2-Oxoadipate => Glutaryl-CoA. 2-Oxoadipate + CoA + NAD+ <=> Glutaryl-CoA + CO2 + NADH + H+ (R01933, EC 1.2.1.-). Catalysed by dihydrolipoyl dehydrogenase: Bphy_5354, Bphy_1719, Bphy_1468; 2-oxoglutarate dehydrogenase E2 component (dihydrolipoamide succinyltransferase): Bphy_1720.
  Glutaryl-CoA => Crotonoyl-CoA. Glutaryl-CoA + Electron-transferring flavoprotein <=> Crotonoyl-CoA + Reduced electron-transferring flavoprotein + CO2 (R02488, EC 1.3.8.6). Catalysed by glutaryl-CoA dehydrogenase: Bphy_2438.
  Crotonoyl-CoA => (S)-3-Hydroxybutanoyl-CoA. (S)-3-Hydroxybutanoyl-CoA <=> Crotonoyl-CoA + H2O (R03026, EC 4.2.1.17). Catalysed by enoyl-CoA hydratase: Bphy_2688.
  Acetoacetyl-CoA => Acetyl-CoA. 2 Acetyl-CoA <=> CoA + Acetoacetyl-CoA (R00238, EC 2.3.1.16, 2.3.1.9). Catalysed by acetyl-CoA C-acetyltransferase: Bphy_0975, Bphy_4941, Bphy_1030, Bphy_0178, Bphy_1703, Bphy_0970, Bphy_4497, Bphy_4922.
  5-Hydroxy-N-formylkynurenine => 5-Hydroxykynurenine. 5-Hydroxy-N-formylkynurenine + H2O <=> 5-Hydroxykynurenine + Formate (R04911, EC 3.5.1.9). Catalysed by arylformamidase: Bphy_0508.
  5-Hydroxyindoleacetaldehyde => 5-Hydroxyindoleacetate. 5-Hydroxyindoleacetaldehyde + NAD+ + H2O <=> 5-Hydroxyindoleacetate + H+ + NADH (R04903, EC 1.2.1.3). Catalysed by aldehyde dehydrogenase (NAD+): Bphy_4653, Bphy_5796, Bphy_1284, Bphy_4949, Bphy_2174, Bphy_6577, Bphy_3706, Bphy_6594, Bphy_7406, Bphy_4700, Bphy_5622, Bphy_3198, Bphy_4836, Bphy_6840, Bphy_6842.

Name of this pathway: Tryptophan metabolism - Paraburkholderia phymatum
KEGG pathway bph00380
Class: Metabolism > Amino acid metabolism
